One subsystem of EMBL GEMs Flavobacterium fluvii DSM 19978, a genome-scale metabolic model of Flavobacterium fluvii DSM 19978: 6 reactions and 6 genes.
The model file names no subsystems; reactions are grouped by the subsystem or pathway that their identifiers have in BiGG, VMH, KEGG or MetaCyc, so a group may be only a fragment of its pathway.

1. Nicotinate-mononucleotide adenylyltransferase, EC 6.3.5.1
   ATP + Deamino-NAD+ + L-Glutamine + H2O -> AMP + L-Glutamate + H+ + NAD+ + Diphosphate  (cytosol)
   Genes: WP_073368483.1 or WP_073371631.1

2. Nicotinamide ribonucleotide phosphohydrolase, EC 3.1.3.5
   H2O + NMN -> Phosphate + N Ribosylnicotinamide C11H15N2O5  (cytosol)
   Genes: WP_073368325.1 or WP_073369362.1 or WP_073371639.1

3. Purine nucleoside phosphorylase, EC 2.4.2.1
   Phosphate + N Ribosylnicotinamide C11H15N2O5 <-> H+ + Nicotinamide + Alpha-D-Ribose 1-phosphate  (cytosol)
   Genes: WP_073368997.1

4. Nucleotide phosphatase, EC 2.4.2.1
   H+ + Nicotinate + Alpha-D-Ribose 1-phosphate -> Phosphate + Nicotinate D-ribonucleoside  (cytosol)
   Genes: WP_073368997.1

5. Nicotinate D-ribonucleotide synthase (ATP), EC 2.7.1.173
   ATP + Nicotinate D-ribonucleoside -> ADP + H+ + Nicotinate D-ribonucleotide  (cytosol)
   Genes: WP_073369362.1 or WP_073371639.1

6. 5'-nucleotidase, EC 3.1.3.5
   H2O + Nicotinate D-ribonucleotide -> Phosphate + Nicotinate D-ribonucleoside  (cytosol)
   Genes: WP_073368325.1

Genes: WP_073368483.1, WP_073371631.1, WP_073369362.1, WP_073371639.1, WP_073368325.1, WP_073368997.1

Subsystem: NAD Metabolism